Organism: Aureobasidium pullulans EXF-150. Proteins placed by automatic annotation (unreviewed entries).

Sub-pathway: (R)-pantoate from 3-methyl-2-oxobutanoate
Step 1 of 2: 3-methyl-2-oxobutanoate hydroxymethyltransferase (EC 2.1.2.11). Genes: M438DRAFT_278756 (A0A074X9K7)
  (6R)-5,10-methylene-5,6,7,8-tetrahydrofolate + 3-methyl-2-oxobutanoate + H2O = 2-dehydropantoate + (6S)-5,6,7,8-tetrahydrofolate [RHEA:11824]

Sub-pathway: (R)-pantothenate from (R)-pantoate and beta-alanine
Step 1 of 1: pantoate--beta-alanine ligase (AMP-forming) (EC 6.3.2.1). Genes: M438DRAFT_317238 (A0A074XPG5)
  (R)-pantoate + beta-alanine + ATP = (R)-pantothenate + AMP + diphosphate + H(+) [RHEA:10912]

Pathway: (R)-pantothenate biosynthesis (cofactor biosynthesis) in Aureobasidium pullulans EXF-150.
